Propanoate metabolism - Marinomonas arctica
KEGG pathway mard00640
Organism: Marinomonas arctica (Prokaryotes > Bacteria > other Gammaproteobacteria > Marinomonas)
Projected from a reference pathway through KEGG orthologs, so not all of it need apply to this organism.
Class: Metabolism > Carbohydrate metabolism

[Reactions]
Propenoyl-CoA <=> 3-Hydroxypropionyl-CoA. 3-Hydroxypropionyl-CoA <=> Propenoyl-CoA + H2O (R03045, EC 4.2.1.17). Catalysed by enoyl-CoA hydratase: IBG28_06560; 3-hydroxyacyl-CoA dehydrogenase / enoyl-CoA hydratase / 3-hydroxybutyryl-CoA epimerase / enoyl-CoA isomerase: fadB (IBG28_13675).
3-Oxopropanoate => Acetyl-CoA. 3-Oxopropanoate + CoA + NAD+ <=> Acetyl-CoA + CO2 + NADH + H+ (R00705, EC 1.2.1.18, 1.2.1.27). Catalysed by malonate-semialdehyde dehydrogenase (acetylating) / methylmalonate-semialdehyde dehydrogenase: IBG28_13590, IBG28_18470.
3-Oxopropanoate => Acetyl-CoA. 3-Oxopropanoate + CoA + NADP+ <=> Acetyl-CoA + CO2 + NADPH + H+ (R00706, EC 1.2.1.18). Catalysed by malonate-semialdehyde dehydrogenase (acetylating) / methylmalonate-semialdehyde dehydrogenase: IBG28_13590, IBG28_18470.
(R)-Methylmalonyl-CoA <=> Succinyl-CoA (R00833, EC 5.4.99.2). Catalysed by methylmalonyl-CoA mutase: IBG28_18285.
Oxaloacetate + Propanoyl-CoA <=> 2-Methylcitrate. 2-Methylcitrate + CoA <=> Propanoyl-CoA + Oxaloacetate + H2O (R00931, EC 2.3.3.5). Catalysed by 2-methylcitrate synthase: prpC (IBG28_03445).
2-Methylcitrate => (Z)-But-2-ene-1,2,3-tricarboxylate. 2-Methylcitrate <=> (Z)-But-2-ene-1,2,3-tricarboxylate + H2O (R04424, EC 4.2.1.79). Catalysed by 2-methylcitrate dehydratase: prpD (IBG28_03440).
(Z)-But-2-ene-1,2,3-tricarboxylate <=> (2S,3R)-3-Hydroxybutane-1,2,3-tricarboxylate. (2S,3R)-3-Hydroxybutane-1,2,3-tricarboxylate <=> (Z)-But-2-ene-1,2,3-tricarboxylate + H2O (R04425, EC 4.2.1.99). Catalysed by aconitate hydratase 2 / 2-methylisocitrate dehydratase: IBG28_10745; aconitate hydratase A / 2-methylisocitrate dehydratase: acnA (IBG28_11640).
(2S,3R)-3-Hydroxybutane-1,2,3-tricarboxylate <=> Succinate. (2S,3R)-3-Hydroxybutane-1,2,3-tricarboxylate <=> Pyruvate + Succinate (R00409, EC 4.1.3.30). Catalysed by isocitrate/methylisocitrate lyase: IBG28_04710; methylisocitrate lyase: prpB (IBG28_03450).
Propanoyl-CoA <=> Propionyladenylate. Propionyladenylate + CoA <=> AMP + Propanoyl-CoA (R00926, EC 6.2.1.1). Catalysed by acetyl-CoA synthetase: acs (IBG28_06950).
Propionyladenylate <=> Propanoate. ATP + Propanoate <=> Diphosphate + Propionyladenylate (R01354, EC 6.2.1.1). Catalysed by acetyl-CoA synthetase: acs.
Propanoyl phosphate <=> Propanoyl-CoA. Propanoyl-CoA + Orthophosphate <=> Propanoyl phosphate + CoA (R00921, EC 2.3.1.8). Catalysed by phosphate acetyltransferase: pta (IBG28_09195).
Thiamin diphosphate + 2-Oxobutanoate => 2-(alpha-Hydroxypropyl)thiamine diphosphate. 2-Oxobutanoate + Thiamin diphosphate <=> 2-(alpha-Hydroxypropyl)thiamine diphosphate + CO2 (R10996, EC 1.2.4.4). Catalysed by 2-oxoisovalerate dehydrogenase E1 component: IBG28_06535.
2-(alpha-Hydroxypropyl)thiamine diphosphate + Enzyme N6-(lipoyl)lysine <=> Enzyme N6-(S-propyldihydrolipoyl)lysine + Thiamin diphosphate (R10997, EC 1.2.4.4). Catalysed by 2-oxoisovalerate dehydrogenase E1 component: IBG28_06535.
Enzyme N6-(dihydrolipoyl)lysine => Enzyme N6-(lipoyl)lysine. Enzyme N6-(dihydrolipoyl)lysine + NAD+ <=> Enzyme N6-(lipoyl)lysine + NADH + H+ (R07618, EC 1.8.1.4). Catalysed by dihydrolipoyl dehydrogenase: lpdA (IBG28_00290), lpdA (IBG28_07865).
Propanoate <=> Propanoyl-CoA. Acetyl-CoA + Propanoate <=> Acetate + Propanoyl-CoA (R00928, EC 2.8.3.1). Catalysed by propionate CoA-transferase: IBG28_06865.
Propanoate <=> Propanoyl phosphate. ATP + Propanoate <=> ADP + Propanoyl phosphate (R01353, EC 2.7.2.1). Catalysed by acetate kinase: IBG28_09200.
Propenoyl-CoA => Propanoyl-CoA. Propanoyl-CoA + NADP+ <=> Propenoyl-CoA + NADPH + H+ (R00919, EC 1.3.1.-). Catalysed by acrylyl-CoA reductase (NADPH): IBG28_20985.
3-Oxopropanoate <=> beta-Alanine. L-Alanine + 3-Oxopropanoate <=> Pyruvate + beta-Alanine (R00907, EC 2.6.1.18). Catalysed by beta-alanine--pyruvate transaminase: IBG28_13880.
beta-Alanine <=> 3-Oxopropanoate. beta-Alanine + 2-Oxoglutarate <=> 3-Oxopropanoate + L-Glutamate (R00908, EC 2.6.1.19). Catalysed by 4-aminobutyrate aminotransferase / (S)-3-amino-2-methylpropionate transaminase / 5-aminovalerate transaminase: gabT (IBG28_00230).
Acetyl-CoA => Malonyl-CoA. ATP + Acetyl-CoA + HCO3- <=> ADP + Orthophosphate + Malonyl-CoA (R00742, EC 6.4.1.2). Catalysed by acetyl-CoA carboxylase, biotin carboxylase subunit: accC (IBG28_07070); acetyl-CoA carboxylase carboxyl transferase subunit alpha: accA (IBG28_05245); acetyl-CoA carboxylase carboxyl transferase subunit beta: IBG28_09545; acetyl-CoA carboxylase biotin carboxyl carrier protein: IBG28_07075.
(S)-Methylmalonate semialdehyde => Propanoyl-CoA. (S)-Methylmalonate semialdehyde + CoA + NAD+ <=> Propanoyl-CoA + CO2 + NADH + H+ (R00935, EC 1.2.1.27). Catalysed by malonate-semialdehyde dehydrogenase (acetylating) / methylmalonate-semialdehyde dehydrogenase: IBG28_13590, IBG28_18470.
Succinate <=> Succinyl-CoA. ATP + Succinate + CoA <=> ADP + Orthophosphate + Succinyl-CoA (R00405, EC 6.2.1.5). Catalysed by succinyl-CoA synthetase alpha subunit: sucD (IBG28_07875); succinyl-CoA synthetase beta subunit: sucC (IBG28_07870).
Glycerone phosphate => Methylglyoxal. Glycerone phosphate <=> Methylglyoxal + Orthophosphate (R01016, EC 4.2.3.3). Catalysed by methylglyoxal synthase: IBG28_04190.
(S)-Lactate <=> Lactoyl-CoA. Lactoyl-CoA + Propanoate <=> (S)-Lactate + Propanoyl-CoA (R01449, EC 2.8.3.1). Catalysed by propionate CoA-transferase: IBG28_06865.

[Compounds on the reference map, across all species]
Acetyl-CoA; Succinate; Thiamin diphosphate; Malonyl-CoA; Succinyl-CoA; beta-Alanine; Propanoyl-CoA; 2-Oxobutanoate; Glycerone phosphate; Propanoate; (S)-Lactate; 3-Oxopropanoate; (S)-Lactaldehyde; Propanal; Acrylic acid; Methylglyoxal; Propane-1,2-diol; (S)-Methylmalonyl-CoA; Propynoate; Lactoyl-CoA; Propenoyl-CoA; 3-Hydroxypropanoate; (R)-Methylmalonyl-CoA; Methylmalonate; 2-Methylcitrate; beta-Alanyl-CoA; Propanoyl phosphate; (Z)-But-2-ene-1,2,3-tricarboxylate; (2S,3R)-3-Hydroxybutane-1,2,3-tricarboxylate; Hydroxyacetone; 3-Hydroxypropionyl-CoA; Propane-1-ol; Propionyladenylate; 2-Hydroxybutanoic acid; 3-Oxopropionyl-CoA; (S)-Methylmalonate semialdehyde; Enzyme N6-(lipoyl)lysine; Enzyme N6-(dihydrolipoyl)lysine; 2-(alpha-Hydroxypropyl)thiamine diphosphate; Enzyme N6-(S-propyldihydrolipoyl)lysine; 2-Methyl-trans-aconitate

[Modules complete in this genome]
Methylcitrate cycle (M00982)

[Related pathways]
Glycolysis / Gluconeogenesis; Citrate cycle (TCA cycle); Glycine, serine and threonine metabolism; Cysteine and methionine metabolism; Valine, leucine and isoleucine degradation; beta-Alanine metabolism; Pyruvate metabolism; C5-Branched dibasic acid metabolism; Pantothenate and CoA biosynthesis
